# Homologous recombination - Gamma proteobacterium HdN1
KEGG pathway gpb03440
Organism: Gamma proteobacterium HdN1 (Prokaryotes > Bacteria > other Gammaproteobacteria > unclassified Gammaproteobacteria)
Projected from a reference pathway through KEGG orthologs, so not all of it need apply to this organism.
Class: Genetic Information Processing > Replication and repair

Genes:
  recJ (HDN1F_22480): Single-stranded DNA-specific exonuclease [K07462; EC 3.1.-.-]
  ssb (HDN1F_03920): single-stranded DNA binding protein [K03111]
  recF (HDN1F_00030): Recombinational DNA repair ATPase [K03629]
  recO (HDN1F_09390): Recombinational DNA repair protein (RecF pathway) [K03584]
  recR (HDN1F_33580): Recombinational DNA repair protein (RecF pathway) [K06187]
  recA (HDN1F_09730): RecA/RadA recombinase [K03553]
  polA (HDN1F_02040): DNA polymerase A [K02335; EC 2.7.7.7]
  ruvA (HDN1F_32770): Holliday junction resolvasome DNA-binding subunit [K03550]
  ruvB (HDN1F_32780): Holliday junction resolvasome helicase subunit [K03551; EC 5.6.2.4]
  ruvC (HDN1F_32760): Holliday junction resolvasome endonuclease subunit [K01159; EC 3.1.21.10]
  recG (HDN1F_19640): RecG-like helicases [K03655; EC 5.6.2.4]
  HDN1F_22150: Conserved hypothetical protein [K03655; EC 5.6.2.4]
  HDN1F_27940: Hypothetical protein [K03655; EC 5.6.2.4]
  HDN1F_31040: Predicted transcriptional regulator [K03655; EC 5.6.2.4]
  recB (HDN1F_28730): ATP-dependent exoDNAse (exonuclease V) beta-subunit (contains helicaseand exonuclease domains) [K03582; EC 3.1.11.5]
  recC (HDN1F_28720): Exonuclease V gamma-subunit [K03583; EC 3.1.11.5]
  recD (HDN1F_28740): ATP-dependent exoDNAse (exonuclease V), alpha-subunit-helicasesuperfamily I member [K03581; EC 3.1.11.5]
  dnaE (HDN1F_28350): DNA polymerase III alpha subunit [K02337; EC 2.7.7.7]
  dnaN (HDN1F_00020): DNA polymerase sliding clamp subunit (PcnA homolog) [K02338; EC 2.7.7.7]
  dnaX (HDN1F_33560): DNA polymerase III (subunits tau and gamma) [K02343; EC 2.7.7.7]
  holA (HDN1F_08720): DNA polymerase III delta subunit [K02340; EC 2.7.7.7]
  holB (HDN1F_33360): ATPase involved in DNA replication (DNA polymerase III delta\' subunit) [K02341; EC 2.7.7.7]
  HDN1F_13480: Hypothetical protein [K02342; EC 2.7.7.7]
  HDN1F_16450: exonuclease domain in DNA-polymerase alpha and epsilon chain [K02342; EC 2.7.7.7]
  dnaQ (HDN1F_16680): DNA polymerase III epsilon subunit [K02342; EC 2.7.7.7]
  holC (HDN1F_21570): DNA polymerase III chi subunit [K02339; EC 2.7.7.7]
  priA (HDN1F_23630): Primosomal protein N\' [K04066; EC 5.6.2.4]
  priB (HDN1F_23830): Primosomal replication protein n [K02686]
